# Endocytosis - Pimephales promelas (fathead minnow)
KEGG pathway pprm04144
Organism: Pimephales promelas (fathead minnow) (Eukaryotes > Animals > Fishes > Cypriniformes)
Projected from a reference pathway through KEGG orthologs, so not all of it need apply to this organism.
Class: Cellular Processes > Transport and catabolism

Endocytosis is a mechanism for cells to remove ligands, nutrients, and plasma membrane (PM) proteins, and lipids from the cell surface, bringing them into the cell interior. Transmembrane proteins entering through clathrin-dependent endocytosis (CDE) have sequences in their cytoplasmic domains that bind to the APs (adaptor-related protein complexes) and enable their rapid removal from the PM. In addition to APs and clathrin, there are numerous accessory proteins including dynamin. Depending on the various proteins that enter the endosome membrane, these cargoes are sorted to distinct destinations. Some cargoes, such as nutrient receptors, are recycled back to the PM. Ubiquitylated membrane proteins, such as activated growth-factor receptors, are sorted into intraluminal vesicles and eventually end up in the lysosome lumen via multivesicular endosomes (MVEs). There are distinct mechanisms of clathrin-independent endocytosis (CIE) depending upon the cargo and the cell type.

[Interactions and regulation (reference wiring, genes placed by orthology)]
- tgfbr1a group (tgfbr1a, tgfbr1b, tgfbr2l, tgfbr2b) phosphorylates smad2 group (smad2, smad3a, smad3b, 120460054 [SMAD3]).
- The complex of sh3kbp1 + sh3gl1a group (sh3gl1a, sh3gl1b, sh3gl3b, sh3gl3a, sh3gl2a, sh3gl2b, sh3glb1b, sh3glb1a, sh3glb2a, sh3glb2b, 120473999 [SH3GLB2]) + cbl group (cbl, cblb, cblc, 120484536 [CBLC]) binds egfra group (egfra, pdgfra, fgfr2, fgfr3, fgfr4, igf1rb, igf1ra, 120488261 [EGFR]).
- The complex of epn3a group (epn3a, epn2, epn1b, epn3b, epn1a) + eps15/eps15l1b/eps15l1a binds egfra group.
- The complex of clta group (clta, cltb, cltcl1, cltca, cltcb) + ap2a1 group (ap2a1, ap2b1, ap2m1a, ap2m1b, ap2s1) binds ehd2b/ehd2a.
- cblb group (cbl, cblb, cblc, nedd4a, nedd4l, mdm2, traf6, rnf41, itcha, itchb, smurf1, smurf2, wwp1, 120484536 [CBLC]) ubiquitinates egfra group.
- The complex of ldlrap1a/ldlrap1b/si:dkey-71h2.2 + dab2/si:ch211-204c21.1 binds ldlrb/120489183 [LDLR].
- The complex of grk7a group (grk7a, grk1a, grk7b, grk1b, grk3, grk5l, grk6, grk5, grk4) + arrb2a/arrb1/arrb2b phosphorylates ccr2 group (ccr2, cxcr2, cxcr1, cxcr4b, cxcr4a).
- rhoac group (rhoac, rhoaa, rhoab, rhocb, rhoca, 120486480 [RHOA]) binds il2rb/il2rgb/il2rga.
- src phosphorylates cav1 group (cav1, cav2, cav4b, cav4a, cav3).
- ehd3 binds rbsn.
- rbsn binds rab4a and ehd1b/ehd1a.
- rab4a binds rufy1/rufy2.
- ehd1b/ehd1a binds rab11fip1b group (rab11fip1b, rab11fip5b, rab11fip1a, rab11fip2, rab11fip5a).
- rab11fip1b group binds rab11al group (rab11al, rab11a, rab11bb, rab11ba).
- vps45 binds rbsn.
- chmp5a/chmp5b binds vps4b/vps4a/120486497 [VPS4].
- vps4b/vps4a/120486497 [VPS4] binds vta1.
- chmp7 binds chmp4bb/chmp4ba/chmp4c.
- chmp4bb/chmp4ba/chmp4c binds pdcd6ip.
- chmp1a/chmp1b binds the complex of vps4b/vps4a/120486497 [VPS4] + vta1 and chmp2a group (chmp2a, chmp2bb, chmp2ba, 120474501 [CHMP2A]).
- hgs binds stam2.
- mvb12ba group (mvb12ba, mvb12a, mvb12bb, 120465331 [FAM125]) binds pdcd6ip.

[Genes]
- arf6b (120464082): ADP-ribosylation factor 6b [K07941]
- arf6a (120491988): ADP-ribosylation factor 6a [K07941]
- pip5k1bb (120474613): phosphatidylinositol 4-phosphate 5-kinase type-1 beta [K00889; EC 2.7.1.68]
- pip5k1ba (120482607): phosphatidylinositol-4-phosphate 5-kinase, type I, beta a [K00889; EC 2.7.1.68]
- pip5k1aa (120483653): phosphatidylinositol-4-phosphate 5-kinase, type I, alpha, a [K00889; EC 2.7.1.68]
- pip5k1ca (120486719): phosphatidylinositol 4-phosphate 5-kinase type-1 gamma isoform X1 [K00889; EC 2.7.1.68]
- pip5k1cb (120471295): phosphatidylinositol-4-phosphate 5-kinase, type I, gamma b [K00889; EC 2.7.1.68]
- pip5k1ab (120495035): phosphatidylinositol 4-phosphate 5-kinase type-1 alpha [K00889; EC 2.7.1.68]
- pip5kl1 (120470379): phosphatidylinositol 4-phosphate 5-kinase-like protein 1 isoform X1 [K13712; EC 2.7.1.68]
- pld1a (120482485): phospholipase D1-like [K01115; EC 3.1.4.4]
- si:ch211-168k14.2 (120466845): phospholipase D1 isoform X1 [K01115; EC 3.1.4.4]
- pld2 (120469975): phospholipase D2 isoform X1 [K01115; EC 3.1.4.4]
- pld1b (120488208): phospholipase D1 [K01115; EC 3.1.4.4]
- dnm3b (120479123): dynamin-3-like isoform X1 [K01528; EC 3.6.5.5]
- dnm1a (120471617): dynamin-1a isoform X1 [K01528; EC 3.6.5.5]
- dnm1b (120472089): dynamin-1 isoform X1 [K01528; EC 3.6.5.5]
- dnm2a (120489706): dynamin-3 isoform X1 [K23484; EC 3.6.5.5]
- dnm2b (120487565): dynamin-2 isoform X1 [K23484; EC 3.6.5.5]
- clta (120478312): clathrin light chain A [K04644]
- cltb (120482352): clathrin light chain B isoform X1 [K04645]
- cltcl1 (120489653): clathrin heavy chain 1 isoform X1 [K04646]
- cltca (120482610): clathrin, heavy chain a (Hc) isoform X1 [K04646]
- cltcb (120478624): clathrin, heavy chain b (Hc) isoform X1 [K04646]
- ap2a1 (120489849): AP-2 complex subunit alpha-1 isoform X1 [K11824]
- ap2b1 (120471826): AP-2 complex subunit beta [K11825]
- ap2m1a (120482051): AP-2 complex subunit mu-A isoform X1 [K11826]
- ap2m1b (120459977): AP-2 complex subunit mu-B isoform X1 [K11826]
- ap2s1 (120478893): AP-2 complex subunit sigma [K11827]
- ehd2b (120460028): EH domain-containing protein 2b [K12469]
- ehd2a (120471783): EH domain-containing protein 2 isoform X1 [K12469]
- tgfbr1a (120482409): TGF-beta receptor type-1a [K04674; EC 2.7.11.30]
- tgfbr1b (120475734): TGF-beta receptor type-1b [K04674; EC 2.7.11.30]
- tgfbr2l (120461610): TGF-beta receptor type-2 [K04388; EC 2.7.11.30]
- tgfbr2b (120462277): TGF-beta receptor type-2 [K04388; EC 2.7.11.30]
- zfyve9a (120482292): zinc finger FYVE domain-containing protein 9 isoform X1 [K04679]
- zfyve9b (120466879): zinc finger FYVE domain-containing protein 9 isoform X1 [K04679]
- zfyve16 (120483059): zinc finger FYVE domain-containing protein 16 isoform X1 [K04679]
- smad2 (120482166): mothers against decapentaplegic homolog 2 isoform X1 [K04500]
- smad3a (120491009): mothers against decapentaplegic homolog 3a [K23605]
- 120460054: mothers against decapentaplegic homolog 3-like [K23605]
- smad3b (120487810): LOW QUALITY PROTEIN: mothers against decapentaplegic homolog 3b [K23605]
- tfr1a (120479508): transferrin receptor 1a [K06503]
- tfr1b (120488440): transferrin receptor 1b [K06503]
- egfra (120463339): epidermal growth factor receptor-like isoform X1 [K04361; EC 2.7.10.1]
- 120488261: epidermal growth factor receptor-like [K04361; EC 2.7.10.1]
- pdgfra (120493762): platelet-derived growth factor receptor alpha [K04363; EC 2.7.10.1]
- fgfr2 (120479337): fibroblast growth factor receptor 2 isoform X1 [K05093; EC 2.7.10.1]
- fgfr3 (120479581): LOW QUALITY PROTEIN: fibroblast growth factor receptor 3 [K05094; EC 2.7.10.1]
- fgfr4 (120484884): fibroblast growth factor receptor 4 [K05095; EC 2.7.10.1]
- igf1rb (120469797): insulin-like growth factor 1b receptor [K05087; EC 2.7.10.1]
- igf1ra (120487871): insulin-like growth factor 1a receptor isoform X1 [K05087; EC 2.7.10.1]
- cbl (120478520): E3 ubiquitin-protein ligase CBL isoform X1 [K04707; EC 2.3.2.27]
- cblb (120481818): E3 ubiquitin-protein ligase CBL-B isoform X1 [K22517; EC 2.3.2.27]
- cblc (120484535): E3 ubiquitin-protein ligase CBL-like [K22518; EC 2.3.2.27]
- 120484536: E3 ubiquitin-protein ligase CBL-like [K22518; EC 2.3.2.27]
- sh3kbp1 (120488312): SH3 domain-containing kinase-binding protein 1 isoform X1 [K12470]
- sh3gl1a (120482460): SH3-domain GRB2-like 1a isoform X1 [K11247]
- sh3gl1b (120482500): SH3-domain GRB2-like 1b isoform X1 [K11247]
- sh3gl3b (120459025): endophilin-A3b [K11247]
- sh3gl3a (120470383): endophilin-A3a isoform X1 [K11247]
- sh3gl2a (120495117): SH3 domain containing GRB2 like 2a, endophilin A1 [K11247]
- sh3gl2b (120463314): SH3 domain containing GRB2 like 2b, endophilin A1 [K11247]
- sh3glb1b (120482389): endophilin-B1b isoform X1 [K11248]
- sh3glb1a (120488146): endophilin-B1a isoform X1 [K11248]
- 120473999: endophilin-B2-like [K21269]
- sh3glb2a (120490256): endophilin-B2a isoform X1 [K21269]
- sh3glb2b (120470250): endophilin-B2b isoform X1 [K21269]
- amph (120482676): amphiphysin isoform X1 [K12562]
- bin1b (120491472): myc box-dependent-interacting protein 1b isoform X1 [K12562]
- bin1a (120487234): myc box-dependent-interacting protein 1 isoform X1 [K12562]
- epn3a (120481565): epsin-3 isoform X1 [K12471]
- epn2 (120489412): epsin-2 isoform X1 [K12471]
- epn1b (120483636): epsin-1 [K12471]
- epn3b (120459865): epsin-3 [K12471]
- epn1a (120484432): epsin-1 isoform X1 [K12471]
- eps15 (120481839): epidermal growth factor receptor substrate 15 isoform X1 [K12472]
- eps15l1b (120474934): epidermal growth factor receptor substrate 15-like 1 isoform X1 [K12472]
- eps15l1a (120486327): epidermal growth factor receptor substrate 15-like 1 isoform X1 [K12472]
- sparta (120482348): spartin a isoform X1 [K19366]
- spartb (120478861): spartin b isoform X1 [K19366]
- nedd4a (120487661): E3 ubiquitin-protein ligase NEDD4a isoform X1 [K10591; EC 2.3.2.26]
- nedd4l (120490835): E3 ubiquitin-protein ligase NEDD4-like isoform X1 [K13305; EC 2.3.2.26]
- mdm2 (120476934): E3 ubiquitin-protein ligase Mdm2 isoform X1 [K06643; EC 2.3.2.27]
- traf6 (120469276): TNF receptor-associated factor 6 [K03175; EC 2.3.2.27]
- rnf41 (120463376): E3 ubiquitin-protein ligase NRDP1 [K11981; EC 2.3.2.27]
- itcha (120493851): itchy E3 ubiquitin protein ligase a isoform X1 [K05632; EC 2.3.2.26]
- itchb (120481003): itchy E3 ubiquitin protein ligase b [K05632; EC 2.3.2.26]
- smurf1 (120489455): E3 ubiquitin-protein ligase SMURF1 isoform X1 [K04678; EC 2.3.2.26]
- smurf2 (120462253): E3 ubiquitin-protein ligase SMURF2 [K04678; EC 2.3.2.26]
- wwp1 (120467778): NEDD4-like E3 ubiquitin-protein ligase WWP1 [K05633; EC 2.3.2.26]
- 120489183: low-density lipoprotein receptor-like [K12473]
- ldlrb (120467911): low-density lipoprotein receptor [K12473]
- ldlrap1a (120485036): low density lipoprotein receptor adapter protein 1a isoform X1 [K12474]
- si:dkey-71h2.2 (120493659): low density lipoprotein receptor adapter protein 1-B isoform X1 [K12474]
- ldlrap1b (120479745): low density lipoprotein receptor adapter protein 1b isoform X1 [K12474]
- dab2 (120469717): disabled homolog 2 isoform X1 [K12475]
- si:ch211-204c21.1 (120461693): disabled homolog 2 isoform X1 [K12475]
- ccr2 (120477494): C-C chemokine receptor type 5 [K04180]
- cxcr2 (120487020): C-X-C chemokine receptor type 1 [K05050]
- cxcr1 (120487304): C-X-C chemokine receptor type 1 [K05050]
- cxcr4b (120467152): C-X-C chemokine receptor type 4b [K04189]
- cxcr4a (120491643): C-X-C chemokine receptor type 4a [K04189]
- grk7a (120483236): rhodopsin kinase grk7a [K00909; EC 2.7.11.14]
- grk1a (120459072): rhodopsin kinase GRK1 [K00909; EC 2.7.11.14]
- grk7b (120460023): rhodopsin kinase grk7-b [K00909; EC 2.7.11.14]
- grk1b (120472285): rhodopsin kinase GRK1b [K00909; EC 2.7.11.14]
- grk3 (120482724): beta-adrenergic receptor kinase 2 [K00910; EC 2.7.11.15]
- grk5l (120474871): G protein-coupled receptor kinase 5 isoform X1 [K08291; EC 2.7.11.16]
- grk6 (120482238): G protein-coupled receptor kinase 6 [K08291; EC 2.7.11.16]
- grk5 (120482766): G protein-coupled receptor kinase 5 [K08291; EC 2.7.11.16]
- grk4 (120478313): G protein-coupled receptor kinase 4 isoform X1 [K08291; EC 2.7.11.16]
- arrb2a (120482358): arrestin, beta 2a isoform X1 [K04439]
- arrb1 (120475752): beta-arrestin-1 [K04439]
- arrb2b (120470263): arrestin, beta 2b isoform X1 [K04439]
- wasla (120469264): WASP like actin nucleation promoting factor a isoform X1 [K23612]
- actr2a (120489670): actin-related protein 2-A [K17260]
- actr2b (120492421): actin-related protein 2-B [K17260]
- zgc:101810 (120469994): actin-related protein 2-A [K17260]
- actr3b (120475851): actin-related protein 3B isoform X1 [K18584]
- actr3 (120487155): actin-related protein 3 [K18584]
- zgc:86896 (120489649): actin-related protein 2/3 complex subunit 1A [K05757]
- arpc1a (120490300): actin-related protein 2/3 complex subunit 1A [K05757]
- arpc1b (120490301): actin-related protein 2/3 complex subunit 1B [K05757]
- arpc2 (120487096): actin-related protein 2/3 complex subunit 2 [K05758]
- 120490685: actin-related protein 2/3 complex subunit 3-B [K05756]
- arpc3 (120490756): actin-related protein 2/3 complex subunit 3-B [K05756]
- arpc4 (120491503): actin-related protein 2/3 complex subunit 4 [K05755]
- arpc4l (120480618): actin related protein 2/3 complex, subunit 4, like [K05755]
- arpc5a (120482727): actin-related protein 2/3 complex subunit 5a [K05754]
- arpc5lb (120469740): actin related protein 2/3 complex, subunit 5-like, b [K05754]
- arpc5b (120494122): actin-related protein 2/3 complex subunit 5b [K05754]
- arpc5la (120473506): actin related protein 2/3 complex, subunit 5-like, a [K05754]
- wipf3 (120483713): WAS/WASL-interacting protein family member 3-like [K19475]
- wipf1b (120491410): WAS/WASL-interacting protein family member 1 [K19475]
- wipf1a (120459819): LOW QUALITY PROTEIN: WAS/WASL-interacting protein family member 1a [K19475]
- wipf2a (120468924): WAS/WASL-interacting protein family member 2 [K19475]
- wipf2b (120485627): WAS/WASL-interacting protein family member 2b [K19475]
- hspa8b (120489406): heat shock cognate 70 kDa protein-like [K03283]
- 120489416: heat shock cognate 70 kDa protein-like [K03283]
- 120489688: heat shock 70 kDa protein [K03283]
- 120490127: heat shock 70 kDa protein-like [K03283]
- hsp70.3 (120490129): heat shock cognate 70-kd protein, tandem duplicate 3 [K03283]
- 120490266: heat shock 70 kDa protein-like [K03283]
- hspa8 (120483031): heat shock cognate 71 kDa protein [K03283]
- hspa1b (120469115): heat shock 70 kDa protein 1B [K03283]
- hsc70 (120478686): heat shock cognate 71 kDa protein [K03283]
- dnajc6 (120493118): putative tyrosine-protein phosphatase auxilin isoform X1 [K09526]
- washc4 (120469205): WASH complex subunit 4 [K18465]
- washc5 (120462176): WASH complex subunit 5 [K18464]
- washc2c (120479338): WASH complex subunit 2 isoform X1 [K18462]
- washc1 (120464864): WASH complex subunit 1 [K18461]
- washc3 (120477030): WASH complex subunit 3 [K18463]
- capza1b (120484080): F-actin-capping protein subunit alpha-1b [K10364]
- capza1a (120494031): F-actin-capping protein subunit alpha-1a [K10364]
- capzb (120486524): F-actin-capping protein subunit beta isoform X1 [K10365]
- vps29 (120490684): vacuolar protein sorting-associated protein 29 isoform X1 [K18467]
- vps26b (120489332): vacuolar protein sorting-associated protein 26B [K18466]
- vps26bl (120482684): vacuolar protein sorting-associated protein 26B-like [K18466]
- vps26a (120479759): vacuolar protein sorting-associated protein 26A [K18466]
- vps35 (120493633): vacuolar protein sorting-associated protein 35 [K18468]
- snx3 (120493518): sorting nexin-3 [K17918]
- snx12 (120494631): sorting nexin-12 isoform X1 [K17918]
- usp8 (120484863): ubiquitin carboxyl-terminal hydrolase 8 [K11839; EC 3.4.19.12]
- stambpa (120474213): STAM-binding protein-like A [K11866; EC 3.4.19.12]
- 120481368: STAM-binding protein-like A [K11866; EC 3.4.19.12]
- stambpb (120481400): STAM-binding protein-like A [K11866; EC 3.4.19.12]
- 120481340: ras-related protein rab7-like [K07897; EC 3.6.5.2]
- rab7a (120480617): ras-related protein Rab-7a [K07897; EC 3.6.5.2]
- si:dkey-13a21.4 (120480718): ras-related protein Rab-7a [K07897; EC 3.6.5.2]
- zgc:100918 (120488221): ras-related protein rab7 [K07897; EC 3.6.5.2]
- rab7b (120481206): ras-related protein rab7-like [K07897; EC 3.6.5.2]
- hgs (120473044): hepatocyte growth factor-regulated tyrosine kinase substrate isoform X1 [K12182]
- stam2 (120461527): signal transducing adapter molecule 2 [K04705]
- tsg101b (120464894): tumor susceptibility gene 101 protein [K12183]
- tsg101a (120473338): tumor susceptibility 101a [K12183]
- mvb12ba (120465329): multivesicular body subunit 12B-like isoform X1 [K12186]
- 120465331: multivesicular body subunit 12B-like [K12186]
- mvb12a (120466746): multivesicular body subunit 12A [K12186]
- mvb12bb (120485336): multivesicular body subunit 12Bb isoform X1 [K12186]
- vps28 (120485340): vacuolar protein sorting-associated protein 28 homolog [K12184]
- vps37bb (120482110): VPS37B subunit of ESCRT-I b [K12185]
- vps37c (120492057): vacuolar protein sorting-associated protein 37C [K12185]
- vps37ba (120470059): VPS37B subunit of ESCRT-I a [K12185]
- 120478717: vacuolar protein sorting-associated protein 37C-like [K12185]
- vps37d (120472079): vacuolar protein sorting-associated protein 37D [K12185]
- vps37a (120481294): vacuolar protein sorting-associated protein 37A [K12185]
- snf8 (120463932): vacuolar-sorting protein SNF8 isoform X1 [K12188]
- vps36 (120482170): vacuolar protein-sorting-associated protein 36 [K12190]
- vps25 (120468969): vacuolar protein-sorting-associated protein 25 [K12189]
- chmp6b (120474713): charged multivesicular body protein 6 [K12195]
- chmp6a (120489182): charged multivesicular body protein 6 isoform X1 [K12195]
- chmp4bb (120474854): charged multivesicular body protein 4c [K12194]
- chmp4ba (120493938): charged multivesicular body protein 4b [K12194]
- chmp4c (120475862): charged multivesicular body protein 4c [K24782]
- chmp3 (120475720): charged multivesicular body protein 3 [K12193]
- 120474501: charged multivesicular body protein 2a [K12191]
- chmp2a (120474526): charged multivesicular body protein 2a [K12191]
- chmp2bb (120461423): charged multivesicular body protein 2b [K12192]
- chmp2ba (120487283): charged multivesicular body protein 2Ba [K12192]
- chmp7 (120481237): charged multivesicular body protein 7 [K15053]
- vps4b (120482482): vacuolar protein sorting-associated protein 4B isoform X1 [K12196]
- vps4a (120468024): vacuolar protein sorting-associated protein 4A [K12196]
- 120486497: vacuolar protein sorting-associated protein 4B-like [K12196]
- vta1 (120493771): vacuolar protein sorting-associated protein VTA1 homolog [K12199]
- chmp1a (120478375): charged multivesicular body protein 1a [K12197]
- chmp1b (120470243): charged multivesicular body protein 1b [K12197]
- chmp5a (120481794): charged multivesicular body protein 5 [K12198]
- chmp5b (120477660): charged multivesicular body protein 5 [K12198]
- ist1 (120492645): IST1 homolog isoform X1 [K19476]
- pdcd6ip (120485158): programmed cell death 6-interacting protein isoform X1 [K12200]
- 120469869: maspardin [K19367]
- spg21 (120469870): maspardin [K19367]
- igf2r (120493802): cation-independent mannose-6-phosphate receptor-like [K06564]
- 120493804: cation-independent mannose-6-phosphate receptor-like [K06564]
- snx2 (120475508): sorting nexin-2 [K17917]
- snx1b (120490987): sorting nexin-1 [K17917]
- snx1a (120477745): sorting nexin-1a [K17917]
- snx5 (120463945): sorting nexin-5 [K17920]
- 120475802: sorting nexin-6-like [K17920]
- si:dkey-28n18.9 (120491496): sorting nexin-5 [K17920]
- 120468968: sorting nexin-5-like [K17920]
- snx6 (120480690): sorting nexin-6 [K17920]
- src (120463324): LOW QUALITY PROTEIN: proto-oncogene tyrosine-protein kinase Src [K05704; EC 2.7.10.2]
- hrasb (120464885): HRas proto-oncogene, GTPase b [K02833]
- hrasa (120473360): HRas proto-oncogene, GTPase a [K02833]
- il2rb (120462286): interleukin-2 receptor subunit beta [K05069]
- il2rgb (120475010): interleukin 2 receptor, gamma b [K05070]
- il2rga (120482795): interleukin 2 receptor, gamma a [K05070]
- rhoac (120473952): rho-related GTP-binding protein RhoA-C [K04513]
- rhoaa (120473953): rho-related GTP-binding protein RhoA-A [K04513]
- rhoab (120483844): rho-related GTP-binding protein RhoA-B [K04513]
- rhocb (120483860): rho-related GTP-binding protein RhoA-D [K04513]
- rhoca (120493692): ras homolog family member Ca [K04513]
- 120486480: rho-related GTP-binding protein RhoA-B-like [K04513]
- 120483303: zinc-alpha-2-glycoprotein-like [K06751]
- 120483603: H-2 class I histocompatibility antigen, Q9 alpha chain [K06751]
- rtbdn (120476273): retbindin [K13649]
- folr (120478254): folate receptor [K13649]
- cav1 (120459090): caveolin-1 [K06278]
- cav2 (120459091): caveolin-2 [K12958]
- cav4b (120462894): caveolin-2 [K12958]
- cav4a (120480744): caveolin-2 [K12958]
- cav3 (120491672): caveolin-3 [K12959]
- ehd3 (120493755): EH domain-containing protein 3 [K12476]
- ehd4 (120477640): EH domain-containing protein 4 [K12477]
- eea1 (120462022): early endosome antigen 1 [K12478]
- rab5ab (120491156): RAB5A, member RAS oncogene family, b [K07887]
- rab5aa (120483794): RAB5A, member RAS oncogene family, a [K07887]
- rab5b (120486535): ras-related protein Rab-5B [K07888]
- rab5c (120489695): ras-related protein Rab-5C [K07889]
- rabep1 (120472052): rab GTPase-binding effector protein 1 isoform X1 [K12480]
- rbsn (120481324): rabenosyn-5 [K12481]
- rab4a (120480019): ras-related protein Rab-4A [K07879]
- rufy1 (120460700): RUN and FYVE domain-containing protein 1 [K12482]
- rufy2 (120479528): RUN and FYVE domain-containing protein 2 isoform X1 [K12482]
- ehd1b (120476447): EH domain-containing protein 1b [K12483]
- ehd1a (120460822): EH domain-containing protein 1a [K12483]
- vps45 (120485329): vacuolar protein sorting-associated protein 45 [K12479]
- 120461524: sorting nexin-4-like [K17919]
- snx4 (120461590): sorting nexin-4-like [K17919]
- rab31 (120481789): ras-related protein Rab-31 [K07891]
- rab22a (120493955): ras-related protein Rab-22A [K07891]
- rab10 (120460293): ras-related protein Rab-10 [K07903]
- rab8a (120460884): ras-related protein Rab-8A [K07901]
- rab35b (120489491): ras-related protein Rab-35b [K07876]
- si:dkey-16l2.16 (120489786): ras-related protein Rab-35 [K07876]
- rab35a (120471647): ras-related protein Rab-35 [K07876]
- rab11al (120481435): RAB11a, member RAS oncogene family, like [K07904]
- rab11a (120493784): ras-related protein Rab-11A [K07904]
- rab11bb (120491786): RAB11B, member RAS oncogene family, b isoform X1 [K07905]
- rab11ba (120486500): RAB11B, member RAS oncogene family, a [K07905]
- rab11fip1b (120474228): LOW QUALITY PROTEIN: titin homolog [K12484]
- rab11fip5b (120461099): uncharacterized protein LOC120461099 isoform X1 [K12484]
- rab11fip1a (120486512): rab11 family-interacting protein 1 [K12484]
- rab11fip2 (120479541): rab11 family-interacting protein 2 [K12484]
- rab11fip5a (120479761): uncharacterized protein rab11fip5a isoform X1 [K12484]
- zfyve27 (120488234): protrudin isoform X1 [K19368]
- kif5ab (120464564): kinesin heavy chain [K10396; EC 5.6.1.3]
- kif5bb (120474750): kinesin-1 heavy chain [K10396; EC 5.6.1.3]
- kif5aa (120475092): kinesin family member 5Aa [K10396; EC 5.6.1.3]
- kif5c (120467184): kinesin heavy chain [K10396; EC 5.6.1.3]
- 120495478: kinesin-1 heavy chain-like isoform X1 [K10396; EC 5.6.1.3]
- kif5ba (120495479): kinesin-1 heavy chain-like isoform X1 [K10396; EC 5.6.1.3]
- rab11fip4a (120489635): rab11 family-interacting protein 4A isoform X1 [K12485]
- rab11fip4b (120471133): rab11 family-interacting protein 4B isoform X1 [K12485]
- rab11fip3 (120479776): rab11 family-interacting protein 3 isoform X1 [K12485]
- pard3aa (120492272): partitioning defective 3 homolog [K04237]
- pard3ab (120495320): LOW QUALITY PROTEIN: par-3 family cell polarity regulator alpha, b [K04237]
- pard6ga (120484521): par-6 family cell polarity regulator gamma a [K06093]
- pard6gb (120485396): par-6 family cell polarity regulator gamma b [K06093]
- pard6a (120487816): partitioning defective 6 homolog alpha [K06093]
- pard6b (120463612): partitioning defective 6 homolog beta [K06093]
- prkcz (120482077): protein kinase C zeta type isoform X1 [K18952; EC 2.7.11.13]
- prkci (120465129): protein kinase C iota type [K06069; EC 2.7.11.13]
- cdc42l (120484761): cell division cycle 42, like [K04393]
- cdc42l2 (120463350): cell division cycle 42 like 2 isoform X1 [K04393]
- cdc42 (120480475): cell division control protein 42 homolog isoform X1 [K04393]
- smap2 (120485018): stromal membrane-associated protein 2 isoform X1 [K12486]
- 120485413: stromal membrane-associated protein 2-like [K12486]
- smap1 (120479463): stromal membrane-associated protein 1-like isoform X1 [K12486]
- 120479652: stromal membrane-associated protein 1-like [K12486]
- git1 (120472372): ARF GTPase-activating protein GIT1 isoform X1 [K05737]
- git2b (120482542): ARF GTPase-activating protein GIT2b isoform X1 [K12487]
- git2a (120469623): ARF GTPase-activating protein GIT2a isoform X1 [K12487]
- asap1a (120482155): arf-GAP with SH3 domain, ANK repeat and PH domain-containing protein 1a isoform X1 [K12488]
- asap1b (120476016): arf-GAP with SH3 domain, ANK repeat and PH domain-containing protein 1-like isoform X1 [K12488]
- asap2b (120493539): arf-GAP with SH3 domain, ANK repeat and PH domain-containing protein 2b [K12488]
- 120486818: LOW QUALITY PROTEIN: arf-GAP with SH3 domain, ANK repeat and PH domain-containing protein 2-like [K12488]
- asap2a (120486821): arf-GAP with SH3 domain, ANK repeat and PH domain-containing protein 2-like [K12488]
- asap3 (120480534): arf-GAP with SH3 domain, ANK repeat and PH domain-containing protein 3 isoform X1 [K12488]
- unm_sa1614 (120480640): arf-GAP with SH3 domain, ANK repeat and PH domain-containing protein 2 isoform X1 [K12488]
- acap1 (120469760): arf-GAP with coiled-coil, ANK repeat and PH domain-containing protein 1 [K12489]
- acap2b (120461382): arf-GAP with coiled-coil, ANK repeat and PH domain-containing protein 2-like isoform X1 [K12489]
- zgc:162872 (120470816): BAR_ACAPs and ArfGap_ACAP domain-containing protein [K12489]
- acap3a (120463429): arf-GAP with coiled-coil, ANK repeat and PH domain-containing protein 3 isoform X1 [K12489]
- 120473408: arf-GAP with coiled-coil, ANK repeat and PH domain-containing protein 3-like [K12489]
- acap3b (120473410): arf-GAP with coiled-coil, ANK repeat and PH domain-containing protein 3-like isoform X1 [K12489]
- arap1 (120478236): arf-GAP with Rho-GAP domain, ANK repeat and PH domain-containing protein 1 isoform X1 [K18439]
- arap1a (120470113): arf-GAP with Rho-GAP domain, ANK repeat and PH domain-containing protein 1 isoform X1 [K18439]
- 120473632: arf-GAP with Rho-GAP domain, ANK repeat and PH domain-containing protein 1 isoform X1 [K18439]
- arap2 (120477290): arf-GAP with Rho-GAP domain, ANK repeat and PH domain-containing protein 2 [K18440]
- arap3 (120460878): arf-GAP with Rho-GAP domain, ANK repeat and PH domain-containing protein 3 isoform X1 [K12490]
- agap1 (120466997): arf-GAP with GTPase, ANK repeat and PH domain-containing protein 1 isoform X1 [K12491]
- 120486083: arf-GAP with GTPase, ANK repeat and PH domain-containing protein 1-like [K12491]
- agap3 (120488161): arf-GAP with GTPase, ANK repeat and PH domain-containing protein 3 isoform X1 [K12491]
- 120463265: LOW QUALITY PROTEIN: arf-GAP with GTPase, ANK repeat and PH domain-containing protein 2-like [K17848]
- arfgap1 (120460906): ADP-ribosylation factor GTPase-activating protein 1 isoform X1 [K12492]
- arfgap2 (120459974): ADP-ribosylation factor GTPase-activating protein 2 isoform X1 [K12493]
- arfgap3 (120478361): ADP-ribosylation factor GTPase-activating protein 3 [K12493]
- 120474775: uncharacterized protein LOC120474775 [K12494]
- psd3l (120482354): PH and SEC7 domain-containing protein 3 [K12494]
- psd2 (120460964): PH and SEC7 domain-containing protein 2 isoform X1 [K12494]
- psda (120479527): LOW QUALITY PROTEIN: uncharacterized protein psda [K12494]
- 120472164: PH and SEC7 domain-containing protein 2 isoform X1 [K12494]
- iqsec3b (120464816): LOW QUALITY PROTEIN: IQ motif and SEC7 domain-containing protein 3 [K12495]
- iqsec2a (120469150): IQ motif and SEC7 domain-containing protein 2 isoform X1 [K12495]
- iqsec3a (120477161): IQ motif and SEC7 domain-containing protein 3 isoform X1 [K12495]
- iqsec1a (120479059): IQ motif and Sec7 domain ArfGEF 1a isoform X1 [K12495]
- iqsec2b (120479371): IQ motif and SEC7 domain-containing protein 1 isoform X1 [K12495]
- iqsec1b (120480367): IQ motif and SEC7 domain-containing protein 1 isoform X1 [K12495]
- cyth3b (120481536): cytohesin-3 isoform X1 [K18441]
- cyth1b (120474664): LOW QUALITY PROTEIN: cytohesin-1b [K18441]
- cyth3a (120490681): cytohesin-3 [K18441]
- cyth1a (120476202): cytohesin-1 isoform X1 [K18441]
- 120476203: cytohesin-1-like [K18441]
- cyth4b (120467940): cytohesin 4b isoform X1 [K18441]
- cyth2 (120462660): cytohesin-2 isoform X1 [K18441]
- cyth4a (120489160): cytohesin-3 [K18441]
- arfgef1 (120475963): brefeldin A-inhibited guanine nucleotide-exchange protein 1 isoform X1 [K18442]
- arfgef2 (120463353): brefeldin A-inhibited guanine nucleotide-exchange protein 2 [K18442]
- gbf1 (120479412): Golgi-specific brefeldin A-resistance guanine nucleotide exchange factor 1 isoform X1 [K18443]
- arf2a (120489401): ADP-ribosylation factor 2a [K07937]
- arf1 (120468718): ADP-ribosylation factor 1 [K07937]
- arf2b (120488029): ADP-ribosylation factor 2b [K07937]
- arf3b (120491645): ADP-ribosylation factor 3b [K07938]
- arf3a (120463644): ADP-ribosylation factor 3a isoform X1 [K07938]
- arf5 (120464823): ADP-ribosylation factor 5 [K07939]
- 120464824: ADP-ribosylation factor 4-like [K07939]
- 120480279: ADP-ribosylation factor 4-like [K07939]
- 120480297: ADP-ribosylation factor 4-like [K07939]
- 120480756: ADP-ribosylation factor 4-like [K07939]

[Compounds on the reference map, across all species]
GDP; GTP; 1-Phosphatidyl-1D-myo-inositol 3-phosphate; 1-Phosphatidyl-D-myo-inositol 4,5-bisphosphate; Phosphatidylinositol-3,4,5-trisphosphate; 1-Phosphatidyl-1D-myo-inositol 3,5-bisphosphate

[Related pathways]
- Cytokine-cytokine receptor interaction; Phosphatidylinositol signaling system; SNARE interactions in vesicular transport; Lysosome; TGF-beta signaling pathway
